Type IVB secretion/DNA transfer system in Adlercreutzia equolifaciens DSM 19450

Genome GCF_000478885.1 (Actinomycetota); 1 of 7 orthologous groups present.

- DotG, Type IVB secretion/DNA transfer system protein DotG/IcmE, contains pentapeptide repeats (COG1357): AEQU_RS09320 (WP_022740678.1, 231 aa)
Not found in this genome: DotC (COG6034), DotD (COG6035), DotE (COG6036), DotF (COG6037), DotH (COG6038), DotN (COG6039)
